A KEGG organism pathway
Organism: Delphinus delphis (saddleback dolphin) (Eukaryotes > Animals > Mammals > Artiodactyla)
Derived from the reference map by orthology, which does not show that the pathway is active here.

Interactions and regulation (reference wiring, genes placed by orthology)
* 3',5'-Cyclic AMP activates RAPGEF2 and PRKACA/PRKACB.
* RAPGEF2 activates HRAS group (HRAS, KRAS, NRAS, RRAS, RRAS2, MRAS, 132422776 [HRAS]).
* HRAS group activates BRAF, RAF1 and ARAF.
* HRAS group is linked to MAP3K1 (relation type not given).
* ARAF activates MAP2K1 and MAP2K2 by phosphorylation.
* MAP2K2 phosphorylates MAPK1/MAPK3.
* MAPK1/MAPK3 binds LAMTOR3.
* MAPK1/MAPK3 phosphorylates MAPT, STMN1, PLA2G4E group (PLA2G4E, PLA2G4D, PLA2G4F, PLA2G4B, PLA2G4A), MKNK2/MKNK1, RPS6KA3 group (RPS6KA3, RPS6KA6, RPS6KA1, RPS6KA2), ELK1, ELK4/132421673 [ELK4] and the complex of MYC + MAX.
* LAMTOR3 binds MAP2K1 and MAP2K2.
* MAP2K1 phosphorylates MAPK1/MAPK3.
* RPS6KA3 group phosphorylates ATF4.
* MKNK2/MKNK1 phosphorylates ATF4.
* RAF1 phosphorylates MAP2K1 and MAP2K2.
* BRAF phosphorylates MAP2K1 and MAP2K2.
* MAP3K1 phosphorylates CHUK/IKBKB/IKBKG, MAP2K4, MAP2K1 and MAP2K2.
* CHUK/IKBKB/IKBKG acts indirectly on NFKB1/NFKB2/RELA.
* MAP2K4 binds MAPK8IP3, CRK/CRKL, FLNA and ARRB2/ARRB1.
* MAP2K4 phosphorylates MAPK9/MAPK8.
* MAPK8IP3 binds MAP3K1.
* MAPK9/MAPK8 binds MAPK8IP3 and CRK/CRKL.
* MAPK9/MAPK8 phosphorylates JUN/FOS, JUND, ELK1 and TP53.
* MAPK9/MAPK8 inhibits NFATC1 and NFATC3 by phosphorylation.
* PRKACA/PRKACB phosphorylates RAP1A/RAP1B.
* RAP1A/RAP1B activates BRAF.
* Diacylglycerol activates PRKCA/PRKCB/PRKCG and PRKACA/PRKACB.
* PRKCA/PRKCB/PRKCG phosphorylates HRAS group and RAF1.
* CACNA1A group (CACNA1A, CACNA1B, CACNA1C, CACNA1D, CACNA1E, CACNA1F, CACNA1G, CACNA1H, CACNA1I, CACNA1S, CACNA2D1, CACNA2D2, CACNA2D3, CACNA2D4, CACNB1, CACNG1, CACNG3, CACNG4, CACNG5, CACNG6, CACNG7, CACNG8) is linked to RASGRF1/RASGRF2 and RASGRP1 group (RASGRP1, RASGRP2, RASGRP3, RASGRP4) via Calcium cation.
* RASGRP1 group activates HRAS group.
* RASGRF1/RASGRF2 activates HRAS group.
* EGF group (EGF, TGFA, EREG, AREG, FGF1, FGF2, FGF9, FGF20, FGF16, FGF7, FGF22, FGF18, FGF10, FGF5, FGF17, FGF4, FGF3, FGF6, FGF8, FGF19, FGF21, FGF23, NGF, BDNF, NTF3, NTF4, INS, IGF1, IGF2, PDGFA, PDGFB, PDGFC, PDGFD, CSF1, KITLG, FLT3LG, VEGFA, VEGFB, PGF, VEGFC, VEGFD, HGF, ANGPT1, ANGPT2, ANGPT4, EFNA2, EFNA5, EFNA3, EFNA4, EFNA1, GDNF, NRTN, ARTN, PSPN) activates EGFR group (EGFR, ERBB2, ERBB3, ERBB4, FGFR1, FGFR2, FGFR3, FGFR4, NGFR, NTRK1, NTRK2, INSR, IGF1R, PDGFRA, PDGFRB, CSF1R, KIT, FLT3, FLT1, FLT4, KDR, MET, TEK, EPHA2, RET).
* GNA12/GNG14/GNG12 activates RASA2.
* RASA2 inhibits HRAS group.
* SOS2/SOS1/132422317 [SOS] binds GRB2.
* SOS2/SOS1/132422317 [SOS] activates HRAS group.
* GRB2 binds EGFR group.
* NF1 inhibits HRAS group.
* RASA1 inhibits HRAS group.
* PTPRR group (PTPRR, PTPN5, PTPN7, DUSP3) inhibits MAPK1/MAPK3 by dephosphorylation.
* DUSP1 group (DUSP1, DUSP4, DUSP8, DUSP7, DUSP16, DUSP2, DUSP5, DUSP6, DUSP10) inhibits MAPK1/MAPK3 by dephosphorylation.
* PPP3CA group (PPP3CA, PPP3CC, PPP3CB, PPP3R2, PPP3R1) dephosphorylates NFATC1 and NFATC3.
* The complex of ELK4/132421673 [ELK4] + ELK1 induces expression of FOS.
* RAC1 group (RAC1, CDC42, RAC2, RAC3) activates MAP3K1 and PAK1/PAK2.
* PAK1/PAK2 phosphorylates MAP3K2/MAP3K3.
* MAP4K4 phosphorylates MAP3K1.
* MAP4K3 phosphorylates MAP3K1.
* MAP3K9/MAP3K10/MAP3K21 phosphorylates MAP2K7.
* MAP2K7 binds MAPK8IP3.
* MAP2K7 phosphorylates MAPK9/MAPK8.
* MAP3K8 phosphorylates MAP3K14, CHUK/IKBKB/IKBKG, MAP2K1 and MAP2K2.
* MAP3K14 acts indirectly on NFKB1/NFKB2/RELA.
* MAP3K14 phosphorylates CHUK/IKBKB/IKBKG.
* PPM1A inhibits MAP2K3, MAP2K6, MAP2K7 and MAP2K4 by dephosphorylation.
* MAP2K6 phosphorylates MAPK13 group (MAPK13, MAPK14, MAPK12, MAPK11).
* MAPK13 group phosphorylates ATF2, ELK1, TP53, ELK4/132421673 [ELK4], DDIT3, MAX, MEF2C, MAPKAPK5, MAPKAPK2/MAPKAPK3, RPS6KA5/RPS6KA4 and CDC25B.
* RPS6KA5/RPS6KA4 phosphorylates ATF4.
* MAPKAPK2/MAPKAPK3 phosphorylates HSPB1 and ATF4.
* MAPKAPK5 phosphorylates HSPB1.
* MAP2K3 phosphorylates MAPK13 group.
* MAPK8IP1 binds MAPK9/MAPK8, MAP2K7, MAP3K11 and MAP4K1.
* MAP4K1 phosphorylates MAP3K11.
* MAP3K11 binds MAPK8IP3.
* MAP3K11 phosphorylates MAP2K7.
* DUSP4 group (DUSP4, DUSP8, DUSP7, DUSP16, DUSP2, DUSP5, DUSP10) inhibits MAPK9/MAPK8 and MAPK13 group by dephosphorylation.
* MECOM inhibits MAPK9/MAPK8.
* TNF activates TNFRSF1A.
* TNFRSF1A is linked to TRADD (relation type not given).
* TRADD activates TRAF2.
* TRADD indirectly activates CASP3.
* CASP3 activates STK4, PAK1/PAK2 and MAP3K1.
* TRAF2 activates MAP4K2, MAP3K5, MAP3K1 and TAB1.
* TAB1 activates MAP3K7.
* MAP3K7 phosphorylates MAP3K14, CHUK/IKBKB/IKBKG, MAP2K3, MAP2K6 and NLK.
* MAP3K5 phosphorylates MAP2K3 and MAP2K6.
* IL1A/IL1B activates IL1R1/IL1RAP.
* IL1R1/IL1RAP activates MYD88.
* MYD88 activates IRAK4.
* IRAK4 indirectly activates TRAF6.
* TRAF6 binds TAB1.
* FASLG activates FAS.
* FAS activates DAXX.
* DAXX activates MAP3K5.
* TGFB1/TGFB2/TGFB3 activates TGFBR2/TGFBR1.
* TGFBR2/TGFBR1 activates DAXX.
* Lipopolysaccharide activates CD14.
* CD14 acts indirectly on TAB1.
* MAP3K12/MAP3K13 phosphorylates MAP2K7.
* MAP3K20 phosphorylates MAP2K7.
* MAP3K6 phosphorylates MAP2K3 and MAP2K6.
* AKT3/AKT2/AKT1 inhibits MAP3K5 and MAP2K4 by phosphorylation.
* PTPRR group inhibits MAPK9/MAPK8 and MAPK13 group by dephosphorylation.
* GADD45B/GADD45G/GADD45A activates MAP3K4.
* MAP3K4 activates MAP2K3 and MAP2K6 by phosphorylation.
* TAB2 binds TRAF6.
* TAB2 activates MAP3K7.
* TAOK1/TAOK3/TAOK2 activates MAP2K3 and MAP2K6 by phosphorylation.
* PPM1B inhibits MAP3K7 by dephosphorylation.
* PPP5C inhibits MAP3K5 by dephosphorylation.
* MAP2K5 phosphorylates MAPK7.
* MAPK7 phosphorylates NR4A1.

Genes
* CASP3 (132417611): (RefSeq) caspase-3 isoform X1 [K02187; EC 3.4.22.56]
* DAXX (132432093): death-associated protein 6 [K02308]
* NFKB1 (132425770): nuclear factor NF-kappa-B p105 subunit [K02580]
* NGF (132422171): beta-nerve growth factor [K02582]
* NGFR (132414340): tumor necrosis factor receptor superfamily member 16 [K02583]
* PRKCA (132414178): (RefSeq) protein kinase C alpha type [K02677; EC 2.7.11.13]
* 132422776: GTPase HRas [K02833]
* HRAS (132430204): GTPase HRas [K02833]
* SOS2 (132420292): son of sevenless [K03099]
* 132422317: son of sevenless [K03099]
* SOS1 (132434967): son of sevenless [K03099]
* TNF (132431776): tumor necrosis factor [K03156]
* TNFRSF1A (132433434): tumor necrosis factor receptor superfamily member 1A isoform X1 [K03158]
* TRADD (132415941): tumor necrosis factor receptor type 1-associated DEATH domain protein [K03171]
* TRAF2 (132426910): (RefSeq) TNF receptor-associated factor 2 [K03173; EC 2.3.2.27]
* TRAF6 (132429876): (RefSeq) TNF receptor-associated factor 6 isoform X1 [K03175; EC 2.3.2.27]
* NTRK1 (132423094): (RefSeq) high affinity nerve growth factor receptor isoform X1 [K03176; EC 2.7.10.1]
* CACNA1A (132422825): voltage-dependent calcium channel P/Q type alpha-1A [K04344]
* PRKACA (132422814): (RefSeq) cAMP-dependent protein kinase catalytic subunit alpha [K04345; EC 2.7.11.11]
* PRKACB (132433502): (RefSeq) cAMP-dependent protein kinase catalytic subunit beta isoform X1 [K04345; EC 2.7.11.11]
* GNA12 (132438375): guanine nucleotide-binding protein subunit alpha-12 [K04346]
* GNG14 (132421816): guanine nucleotide-binding protein G(I)/G(S)/G(O) subunit gamma-12 [K04347]
* GNG12 (132432863): guanine nucleotide-binding protein G(I)/G(S)/G(O) subunit gamma-12 [K04347]
* PPP3CA (132425767): (RefSeq) protein phosphatase 3 catalytic subunit alpha isoform X1 [K04348; EC 3.1.3.16]
* PPP3CC (132427543): (RefSeq) serine/threonine-protein phosphatase 2B catalytic subunit gamma isoform isoform X1 [K04348; EC 3.1.3.16]
* PPP3CB (132439924): (RefSeq) serine/threonine-protein phosphatase 2B catalytic subunit beta isoform isoform X1 [K04348; EC 3.1.3.16]
* RASGRF1 (132419704): Ras-specific guanine nucleotide-releasing factor 1 [K04349]
* RASGRP1 (132420496): RAS guanyl-releasing protein 1 [K04350]
* RASA1 (132423437): Ras GTPase-activating protein 1 [K04352]
* RAP1A (132435187): Ras-related protein Rap-1A [K04353]
* BDNF (132429154): brain-derived neurotrophic factor [K04355]
* NTF3 (132434391): neurotrophin 3 [K04356]
* EGF (132426110): epidermal growth factor [K04357]
* FGF9 (132413839): fibroblast growth factor [K04358]
* FGF20 (132417541): fibroblast growth factor [K04358]
* FGF16 (132418343): fibroblast growth factor [K04358]
* FGF7 (132420620): fibroblast growth factor [K04358]
* FGF22 (132421645): fibroblast growth factor [K04358]
* FGF18 (132421949): fibroblast growth factor [K04358]
* FGF10 (132422256): fibroblast growth factor [K04358]
* FGF5 (132425377): fibroblast growth factor [K04358]
* FGF17 (132426768): fibroblast growth factor [K04358]
* FGF4 (132429310): fibroblast growth factor [K04358]
* FGF3 (132430347): fibroblast growth factor [K04358]
* FGF6 (132434382): fibroblast growth factor [K04358]
* FGF8 (132439319): fibroblast growth factor [K04358]
* PDGFA (132438917): platelet-derived growth factor subunit A [K04359]
* NTRK2 (132427467): (RefSeq) BDNF/NT-3 growth factors receptor isoform X1 [K04360; EC 2.7.10.1]
* EGFR (132430855): (RefSeq) epidermal growth factor receptor isoform X1 [K04361; EC 2.7.10.1]
* FGFR1 (132417589): (RefSeq) fibroblast growth factor receptor 1 isoform X1 [K04362; EC 2.7.10.1]
* PDGFRA (132425971): (RefSeq) platelet-derived growth factor receptor alpha [K04363; EC 2.7.10.1]
* GRB2 (132414414): growth factor receptor-bound protein 2 [K04364]
* BRAF (132431249): (RefSeq) serine/threonine-protein kinase B-raf isoform X1 [K04365; EC 2.7.11.1]
* RAF1 (132432526): (RefSeq) RAF proto-oncogene serine/threonine-protein kinase [K04366; EC 2.7.11.1]
* MAP2K1 (132420885): (RefSeq) dual specificity mitogen-activated protein kinase kinase 1 [K04368; EC 2.7.12.2]
* MAP2K2 (132422634): (RefSeq) dual specificity mitogen-activated protein kinase kinase 2 [K04369; EC 2.7.12.2]
* LAMTOR3 (132425763): ragulator complex protein LAMTOR3 [K04370]
* MAPK1 (132436061): (RefSeq) mitogen-activated protein kinase 1 isoform X1 [K04371; EC 2.7.11.24]
* MAPK3 (132438124): (RefSeq) mitogen-activated protein kinase 3 [K04371; EC 2.7.11.24]
* MKNK2 (132422585): (RefSeq) MAP kinase-interacting serine/threonine-protein kinase 2 [K04372; EC 2.7.11.1]
* MKNK1 (132431805): (RefSeq) MAP kinase-interacting serine/threonine-protein kinase 1 isoform X1 [K04372; EC 2.7.11.1]
* RPS6KA3 (132418399): (RefSeq) ribosomal protein S6 kinase alpha-3 isoform X2 [K04373; EC 2.7.11.1]
* RPS6KA6 (132418555): (RefSeq) ribosomal protein S6 kinase alpha-6 [K04373; EC 2.7.11.1]
* RPS6KA1 (132419258): (RefSeq) ribosomal protein S6 kinase alpha-1 [K04373; EC 2.7.11.1]
* RPS6KA2 (132436790): (RefSeq) ribosomal protein S6 kinase alpha-2 isoform X1 [K04373; EC 2.7.11.1]
* ATF4 (132434094): cyclic AMP-dependent transcription factor ATF-4 [K04374]
* ELK1 (132418027): ETS domain-containing protein Elk-1 [K04375]
* ELK4 (132413789): ETS domain-containing protein Elk-4 [K04376]
* 132421673: ETS domain-containing protein Elk-4 [K04376]
* MYC (132413270): Myc proto-oncogene protein [K04377]
* FOS (132420103): proto-oncogene protein c-fos [K04379]
* MAPT (132415184): microtubule-associated protein tau [K04380]
* STMN1 (132428633): stathmin 1 [K04381]
* IL1A (132435593): interleukin-1 alpha [K04383]
* IL1R1 (132435177): interleukin-1 receptor type 1 isoform X1 [K04386]
* TGFBR2 (132432126): TGF-beta receptor type-2 isoform X1 [K04388; EC 2.7.11.30]
* FASLG (132423616): tumor necrosis factor ligand superfamily member 6 isoform X1 [K04389]
* FAS (132439821): tumor necrosis factor receptor superfamily member 6 [K04390]
* CD14 (132423223): monocyte differentiation antigen CD14 [K04391]
* RAC1 (132438343): Ras-related C3 botulinum toxin substrate 1 [K04392]
* CDC42 (132428201): (RefSeq) cell division control protein 42 homolog isoform X1 [K04393]
* GADD45B (132422569): (RefSeq) growth arrest and DNA damage-inducible protein GADD45 beta isoform X1 [K04402]
* GADD45G (132426752): (RefSeq) growth arrest and DNA damage-inducible protein GADD45 gamma [K04402]
* GADD45A (132432856): (RefSeq) growth arrest and DNA damage-inducible protein GADD45 alpha [K04402]
* TAB1 (132434091): TAK1-binding protein 1 [K04403]
* TAB2 (132436859): TAK1-binding protein 2 [K04404]
* MAP4K3 (132434962): (RefSeq) mitogen-activated protein kinase kinase kinase kinase 3 isoform X1 [K04406; EC 2.7.11.1]
* MAP4K4 (132435180): (RefSeq) mitogen-activated protein kinase kinase kinase kinase 4 isoform X1 [K04407; EC 2.7.11.1]
* MAP4K1 (132417131): (RefSeq) mitogen-activated protein kinase kinase kinase kinase 1 [K04408; EC 2.7.11.1]
* PAK1 (132429652): (RefSeq) serine/threonine-protein kinase PAK 1 [K04409; EC 2.7.11.1]
* PAK2 (132424799): (RefSeq) serine/threonine-protein kinase PAK 2 [K04410; EC 2.7.11.1]
* STK4 (132437520): serine/threonine kinase 4 [K04411]
* MAP4K2 (132430042): (RefSeq) mitogen-activated protein kinase kinase kinase kinase 2 isoform X1 [K04414; EC 2.7.11.1]
* MAP3K8 (132421141): (RefSeq) mitogen-activated protein kinase kinase kinase 8 isoform X1 [K04415; EC 2.7.11.25]
* MAP3K1 (132423571): (RefSeq) mitogen-activated protein kinase kinase kinase 1 isoform X1 [K04416; EC 2.7.11.25]
* MAP3K9 (132419497): (RefSeq) mitogen-activated protein kinase kinase kinase 9 isoform X1 [K04417; EC 2.7.11.25]
* MAP3K10 (132417338): (RefSeq) mitogen-activated protein kinase kinase kinase 10 [K04418; EC 2.7.11.25]
* MAP3K11 (132430075): (RefSeq) mitogen-activated protein kinase kinase kinase 11 [K04419; EC 2.7.11.25]
* MAP3K2 (132428699): (RefSeq) mitogen-activated protein kinase kinase kinase 2 [K04420; EC 2.7.11.25]
* MAP3K3 (132415136): (RefSeq) mitogen-activated protein kinase kinase kinase 3 isoform X1 [K04421; EC 2.7.11.25]
* MAP3K13 (132424860): (RefSeq) mitogen-activated protein kinase kinase kinase 13 [K04422; EC 2.7.11.25]
* MAP3K12 (132433727): (RefSeq) mitogen-activated protein kinase kinase kinase 12 isoform X1 [K04423; EC 2.7.11.25]
* MAP3K20 (132428553): (RefSeq) mitogen-activated protein kinase kinase kinase 20 isoform X1 [K04424; EC 2.7.11.25]
* MAP3K6 (132428857): (RefSeq) mitogen-activated protein kinase kinase kinase 6 [K04425; EC 2.7.11.25]
* MAP3K5 (132436900): (RefSeq) mitogen-activated protein kinase kinase kinase 5 isoform X1 [K04426; EC 2.7.11.25]
* MAP3K7 (132437051): (RefSeq) mitogen-activated protein kinase kinase kinase 7 isoform X1 [K04427; EC 2.7.11.25]
* MAP3K4 (132436796): (RefSeq) mitogen-activated protein kinase kinase kinase 4 isoform X1 [K04428; EC 2.7.11.25]
* TAOK1 (132414472): (RefSeq) serine/threonine-protein kinase TAO1 isoform X1 [K04429; EC 2.7.11.1]
* TAOK3 (132435890): (RefSeq) serine/threonine-protein kinase TAO3 [K04429; EC 2.7.11.1]
* TAOK2 (132438131): (RefSeq) serine/threonine-protein kinase TAO2 isoform X1 [K04429; EC 2.7.11.1]
* MAP2K4 (132414195): (RefSeq) dual specificity mitogen-activated protein kinase kinase 4 isoform X1 [K04430; EC 2.7.12.2]
* MAP2K7 (132422718): (RefSeq) dual specificity mitogen-activated protein kinase kinase 7 isoform X1 [K04431; EC 2.7.12.2]
* MAP2K3 (132415388): (RefSeq) dual specificity mitogen-activated protein kinase kinase 3 [K04432; EC 2.7.12.2]
* MAP2K6 (132414985): (RefSeq) dual specificity mitogen-activated protein kinase kinase 6 isoform X1 [K04433; EC 2.7.12.2]
* MAPK8IP1 (132429895): mitogen-activated protein kinase 8 interacting protein 1 [K04434]
* MAPK8IP3 (132437897): mitogen-activated protein kinase 8 interacting protein 3 [K04436]
* FLNA (132418376): filamin-A [K04437]
* CRK (132414546): C-crk adapter molecule crk [K04438]
* CRKL (132436070): C-crk adapter molecule crk [K04438]
* ARRB2 (132414530): beta-arrestin [K04439]
* ARRB1 (132429671): beta-arrestin [K04439]
* MAPK9 (132423002): (RefSeq) mitogen-activated protein kinase 9 isoform X1 [K04440; EC 2.7.11.24]
* MAPK8 (132439873): (RefSeq) mitogen-activated protein kinase 8 isoform X1 [K04440; EC 2.7.11.24]
* MAPK13 (132432049): (RefSeq) mitogen-activated protein kinase 13 isoform X1 [K04441; EC 2.7.11.24]
* MAPK14 (132432051): (RefSeq) mitogen-activated protein kinase 14 isoform X1 [K04441; EC 2.7.11.24]
* MAPK12 (132434173): (RefSeq) mitogen-activated protein kinase 12 isoform X1 [K04441; EC 2.7.11.24]
* MAPK11 (132434174): (RefSeq) mitogen-activated protein kinase 11 isoform X1 [K04441; EC 2.7.11.24]
* MAPKAPK5 (132435921): (RefSeq) MAP kinase-activated protein kinase 5 isoform X1 [K04442; EC 2.7.11.1]
* MAPKAPK2 (132413651): (RefSeq) MAP kinase-activated protein kinase 2 [K04443; EC 2.7.11.1]
* MAPKAPK3 (132432331): (RefSeq) MAP kinase-activated protein kinase 3 isoform X1 [K04444; EC 2.7.11.1]
* RPS6KA5 (132420049): (RefSeq) ribosomal protein S6 kinase alpha-5 isoform X1 [K04445; EC 2.7.11.1]
* NFATC1 (132436360): nuclear factor of activated T-cells, cytoplasmic 1 [K04446]
* JUN (132432422): transcription factor AP-1 [K04448]
* JUND (132422909): transcription factor jun-D [K04449]
* ATF2 (132428542): cyclic AMP-dependent transcription factor ATF-2 [K04450]
* TP53 (132415287): (RefSeq) cellular tumor antigen p53 [K04451]
* DDIT3 (132433816): DNA damage-inducible transcript 3 [K04452]
* MAX (132420195): (RefSeq) protein max isoform X1 [K04453]
* MEF2C (132423433): MADS-box transcription enhancer factor 2C [K04454]
* HSPB1 (132438252): heat shock protein beta-1 [K04455]
* AKT3 (132414392): (RefSeq) RAC-gamma serine/threonine-protein kinase isoform X1 [K04456; EC 2.7.11.1]
* AKT2 (132416502): (RefSeq) RAC-beta serine/threonine-protein kinase [K04456; EC 2.7.11.1]
* AKT1 (132419946): (RefSeq) RAC-alpha serine/threonine-protein kinase isoform X1 [K04456; EC 2.7.11.1]
* PPM1A (132420226): (RefSeq) protein phosphatase 1A [K04457; EC 3.1.3.16]
* PTPRR (132433890): (RefSeq) receptor-type tyrosine-protein phosphatase R isoform X1 [K04458; EC 3.1.3.48]
* DUSP4 (132417679): (RefSeq) dual specificity protein phosphatase 4 isoform X1 [K04459; EC 3.1.3.16, 3.1.3.48]
* DUSP8 (132430178): (RefSeq) dual specificity protein phosphatase 8 isoform X1 [K04459; EC 3.1.3.16, 3.1.3.48]
* DUSP7 (132432349): (RefSeq) dual specificity protein phosphatase 7 [K04459; EC 3.1.3.16, 3.1.3.48]
* DUSP16 (132433504): (RefSeq) dual specificity protein phosphatase 16 [K04459; EC 3.1.3.16, 3.1.3.48]
* DUSP2 (132435581): (RefSeq) dual specificity protein phosphatase 2 [K04459; EC 3.1.3.16, 3.1.3.48]
* DUSP5 (132439608): (RefSeq) dual specificity protein phosphatase 5 [K04459; EC 3.1.3.16, 3.1.3.48]
* PPP5C (132417166): (RefSeq) serine/threonine-protein phosphatase 5 [K04460; EC 3.1.3.16]
* PPM1B (132434938): (RefSeq) protein phosphatase 1B isoform X1 [K04461; EC 3.1.3.16]
* MECOM (132424946): (RefSeq) histone-lysine N-methyltransferase MECOM [K04462; EC 2.1.1.367]
* MAP2K5 (132420877): (RefSeq) dual specificity mitogen-activated protein kinase kinase 5 isoform X1 [K04463; EC 2.7.12.2]
* MAPK7 (132415257): (RefSeq) mitogen-activated protein kinase 7 isoform X1 [K04464; EC 2.7.11.24]
* NR4A1 (132433695): nuclear receptor subfamily 4 group A member 1 [K04465]
* MAP3K14 (132415383): (RefSeq) mitogen-activated protein kinase kinase kinase 14 [K04466; EC 2.7.11.25]
* CHUK (132439705): (RefSeq) inhibitor of nuclear factor kappa-B kinase subunit alpha isoform X1 [K04467; EC 2.7.11.10]
* NLK (132414555): (RefSeq) serine/threonine-protein kinase NLK [K04468; EC 2.7.11.24]
* NFKB2 (132439671): nuclear factor of kappa light polypeptide gene enhancer in B-cells 2 [K04469]
* IL1B (132435596): interleukin-1 beta isoform X1 [K04519]
* INS (132430174): insulin [K04526]
* INSR (132422701): (RefSeq) insulin receptor isoform X1 [K04527; EC 2.7.10.1]
* TGFBR1 (132427215): TGF-beta receptor type-1 isoform X1 [K04674; EC 2.7.11.30]
* IL1RAP (132424827): interleukin-1 receptor accessory protein isoform X1 [K04723]
* MYD88 (132432157): myeloid differentiation primary response protein MyD88 [K04729]
* IRAK4 (132433611): (RefSeq) interleukin-1 receptor-associated kinase 4 isoform X1 [K04733; EC 2.7.11.1]
* RELA (132430078): transcription factor p65 [K04735]
* CACNA1B (132426876): voltage-dependent calcium channel N type alpha-1B [K04849]
* CACNA1C (132433397): voltage-dependent calcium channel L type alpha-1C [K04850]
* CACNA1D (132432384): voltage-dependent calcium channel L type alpha-1D [K04851]
* CACNA1E (132423911): voltage-dependent calcium channel R type alpha-1E [K04852]
* CACNA1F (132418063): voltage-dependent calcium channel L type alpha-1F [K04853]
* CACNA1G (132414335): voltage-dependent calcium channel T type alpha-1G [K04854]
* CACNA1H (132437880): voltage-dependent calcium channel T type alpha-1H [K04855]
* CACNA1I (132433347): voltage-dependent calcium channel T type alpha-1I [K04856]
* CACNA1S (132425031): voltage-dependent calcium channel L type alpha-1S [K04857]
* CACNA2D1 (132430961): voltage-dependent calcium channel alpha-2/delta-1 [K04858]
* CACNA2D2 (132431688): voltage-dependent calcium channel alpha-2/delta-2 [K04859]
* CACNA2D3 (132432390): voltage-dependent calcium channel alpha-2/delta-3 [K04860]
* CACNA2D4 (132434220): voltage-dependent calcium channel alpha-2/delta-4 [K04861]
* CACNB1 (132414619): voltage-dependent calcium channel beta-1 [K04862]
* CACNG1 (132414776): voltage-dependent calcium channel gamma-1 [K04866]
* CACNG3 (132438805): voltage-dependent calcium channel gamma-3 [K04868]
* CACNG4 (132415145): voltage-dependent calcium channel gamma-4 [K04869]
* CACNG5 (132415235): voltage-dependent calcium channel gamma-5 [K04870]
* CACNG6 (132416024): voltage-dependent calcium channel gamma-6 [K04871]
* CACNG7 (132415768): voltage-dependent calcium channel gamma-7 [K04872]
* CACNG8 (132415757): voltage-dependent calcium channel gamma-8 [K04873]
* ERBB2 (132414458): (RefSeq) receptor tyrosine-protein kinase erbB-2 [K05083; EC 2.7.10.1]
* ERBB3 (132433763): (RefSeq) receptor tyrosine-protein kinase erbB-3 [K05084; EC 2.7.10.1]
* ERBB4 (132428391): (RefSeq) receptor tyrosine-protein kinase erbB-4 [K05085; EC 2.7.10.1]
* IGF1R (132420760): (RefSeq) insulin-like growth factor 1 receptor [K05087; EC 2.7.10.1]
* PDGFRB (132423151): (RefSeq) platelet-derived growth factor receptor beta isoform X1 [K05089; EC 2.7.10.1]
* CSF1R (132423154): macrophage colony-stimulating factor 1 receptor [K05090; EC 2.7.10.1]
* KIT (132425450): (RefSeq) mast/stem cell growth factor receptor Kit [K05091; EC 2.7.10.1]
* FLT3 (132413907): (RefSeq) receptor-type tyrosine-protein kinase FLT3 [K05092; EC 2.7.10.1]
* FGFR2 (132439565): (RefSeq) fibroblast growth factor receptor 2 isoform X3 [K05093; EC 2.7.10.1]
* FGFR3 (132426204): (RefSeq) fibroblast growth factor receptor 3 isoform X1 [K05094; EC 2.7.10.1]
* FGFR4 (132423024): (RefSeq) fibroblast growth factor receptor 4 isoform X1 [K05095; EC 2.7.10.1]
* FLT1 (132413752): (RefSeq) vascular endothelial growth factor receptor 1 [K05096; EC 2.7.10.1]
* FLT4 (132421914): (RefSeq) vascular endothelial growth factor receptor 3 isoform X1 [K05097; EC 2.7.10.1]
* KDR (132425967): (RefSeq) vascular endothelial growth factor receptor 2 isoform X1 [K05098; EC 2.7.10.1]
* MET (132431157): (RefSeq) hepatocyte growth factor receptor isoform X1 [K05099; EC 2.7.10.1]
* EPHA2 (132427519): (RefSeq) ephrin type-A receptor 2 [K05103; EC 2.7.10.1]
* TEK (132427420): (RefSeq) angiopoietin-1 receptor isoform X1 [K05121; EC 2.7.10.1]
* RET (132439218): (RefSeq) proto-oncogene tyrosine-protein kinase receptor Ret isoform X1 [K05126; EC 2.7.10.1]
* VEGFA (132431883): vascular endothelial growth factor A [K05448]
* VEGFC (132417655): vascular endothelial growth factor C/D [K05449]
* VEGFD (132418664): vascular endothelial growth factor C/D [K05449]
* PDGFC (132425261): platelet derived growth factor C/D [K05450]
* PDGFD (132428990): platelet derived growth factor C/D [K05450]
* GDNF (132422280): glial cell derived neurotrophic factor [K05452]
* CSF1 (132434991): macrophage colony-stimulating factor 1 isoform X1 [K05453]
* FLT3LG (132416487): fms-related tyrosine kinase 3 ligand [K05454]
* IGF1 (132433994): insulin-like growth factor 1 [K05459]
* HGF (132430960): hepatocyte growth factor [K05460]
* KITLG (132433932): KIT ligand [K05461]
* EFNA2 (132421709): ephrin-A [K05462]
* EFNA5 (132423383): ephrin-A [K05462]
* EFNA3 (132437669): ephrin-A [K05462]
* EFNA4 (132437699): ephrin-A [K05462]
* EFNA1 (132437715): ephrin-A [K05462]
* ANGPT1 (132440277): angiopoietin 1 [K05465]
* ANGPT2 (132417544): angiopoietin 2 [K05466]
* ANGPT4 (132438588): angiopoietin 4 [K05467]
* CDC25B (132438618): (RefSeq) M-phase inducer phosphatase 2 isoform X1 [K05866; EC 3.1.3.48]
* PPP3R2 (132426827): serine/threonine-protein phosphatase 2B regulatory subunit [K06268]
* PPP3R1 (132434843): serine/threonine-protein phosphatase 2B regulatory subunit [K06268]
* IKBKB (132417621): (RefSeq) inhibitor of nuclear factor kappa-B kinase subunit beta isoform X1 [K07209; EC 2.7.11.10]
* IKBKG (132418542): inhibitor of nuclear factor kappa-B kinase subunit gamma [K07210]
* KRAS (132433553): GTPase KRas [K07827]
* NRAS (132435506): GTPase NRas [K07828]
* RRAS (132416866): Ras-related protein R-Ras [K07829]
* RRAS2 (132429793): Ras-related protein R-Ras2 [K07830]
* MRAS (132425018): Ras-related protein M-Ras [K07831]
* RAP1B (132433872): Ras-related protein Rap-1B [K07836]
* RAC2 (132434054): Ras-related C3 botulinum toxin substrate 2 [K07860]
* RAC3 (132414828): Ras-related C3 botulinum toxin substrate 3 [K07861]
* RAPGEF2 (132425706): Rap guanine nucleotide exchange factor 2 [K08018]
* NF1 (132414073): neurofibromin 1 [K08052]
* RASA2 (132425032): Ras GTPase-activating protein 2 [K08053]
* TGFA (132435396): transforming growth factor, alpha [K08774]
* ARAF (132418538): (RefSeq) serine/threonine-protein kinase A-Raf isoform X1 [K08845; EC 2.7.11.1]
* AREG (132425403): amphiregulin [K09782]
* EREG (132425404): epiregulin [K09784]
* RASGRF2 (132423456): Ras-specific guanine nucleotide-releasing factor 2 [K12326]
* RASGRP2 (132430039): RAS guanyl-releasing protein 2 [K12361]
* RASGRP3 (132434995): RAS guanyl-releasing protein 3 [K12362]
* RASGRP4 (132416800): RAS guanyl-releasing protein 4 [K12363]
* NTF4 (132415815): neurotrophin 4 [K12457]
* TGFB1 (132416473): transforming growth factor beta-1 proprotein isoform X1 [K13375]
* TGFB2 (132415140): transforming growth factor beta-2 proprotein isoform X1 [K13376]
* TGFB3 (132419482): transforming growth factor beta-3 proprotein [K13377]
* IGF2 (132430172): insulin-like growth factor 2 [K13769]
* PLA2G4E (132419669): (RefSeq) cytosolic phospholipase A2 epsilon [K16342; EC 3.1.1.4]
* PLA2G4D (132419670): (RefSeq) cytosolic phospholipase A2 delta [K16342; EC 3.1.1.4]
* PLA2G4F (132419671): (RefSeq) cytosolic phospholipase A2 zeta [K16342; EC 3.1.1.4]
* PLA2G4B (132420543): (RefSeq) cytosolic phospholipase A2 beta isoform X1 [K16342; EC 3.1.1.4]
* PLA2G4A (132424090): (RefSeq) cytosolic phospholipase A2 isoform X1 [K16342; EC 3.1.1.4]
* RPS6KA4 (132430035): (RefSeq) ribosomal protein S6 kinase alpha-4 isoform X1 [K16510; EC 2.7.11.1]
* VEGFB (132430026): vascular endothelial growth factor B [K16858]
* PGF (132419488): placenta growth factor [K16859]
* NFATC3 (132415803): nuclear factor of activated T-cells, cytoplasmic 3 [K17333]
* PDGFB (132433343): platelet-derived growth factor subunit B [K17386]
* MAP3K21 (132440049): (RefSeq) mitogen-activated protein kinase kinase kinase 21 isoform X1 [K17534; EC 2.7.11.25]
* DUSP3 (132414687): (RefSeq) dual specificity protein phosphatase 3 [K17614; EC 3.1.3.16, 3.1.3.48]
* PTPN5 (132429138): (RefSeq) tyrosine-protein phosphatase non-receptor type 5 [K18018; EC 3.1.3.48]
* PTPN7 (132415841): (RefSeq) tyrosine-protein phosphatase non-receptor type 7 isoform X1 [K18019; EC 3.1.3.48]
* FGF1 (132423186): fibroblast growth factor 1 [K18496]
* FGF2 (132426146): fibroblast growth factor 2 [K18497]
* PRKCB (132438084): (RefSeq) protein kinase C beta type isoform X1 [K19662; EC 2.7.11.13]
* PRKCG (132416660): (RefSeq) protein kinase C gamma type [K19663; EC 2.7.11.13]
* DUSP10 (132415013): (RefSeq) dual specificity protein phosphatase 10 [K20216; EC 3.1.3.16, 3.1.3.48]
* DUSP1 (132423057): (RefSeq) dual specificity protein phosphatase 1 [K21278; EC 3.1.3.16, 3.1.3.48]
* DUSP6 (132433934): (RefSeq) dual specificity protein phosphatase 6 isoform X1 [K21946; EC 3.1.3.16, 3.1.3.48]
* FGF23 (132433426): fibroblast growth factor 23 [K22428]
* FGF21 (132417134): fibroblast growth factor 21 [K22429]
* FGF19 (132430346): fibroblast growth factor 19 [K22603]
* NRTN (132421744): neurturin [K25414]
* ARTN (132437581): artemin [K25415]
* PSPN (132421752): persephin [K25416]

Name of this pathway: MAPK signaling pathway - Delphinus delphis (saddleback dolphin)
KEGG pathway ddp04010
Class: Environmental Information Processing > Signal transduction

The mitogen-activated protein kinase (MAPK) cascade is a highly conserved module that is involved in various cellular functions, including cell proliferation, differentiation and migration. Mammals express at least four distinctly regulated groups of MAPKs, extracellular signal-related kinases (ERK)-1/2, Jun amino-terminal kinases (JNK1/2/3), p38 proteins (p38alpha/beta/gamma/delta) and ERK5, that are activated by specific MAPKKs: MEK1/2 for ERK1/2, MKK3/6 for the p38, MKK4/7 (JNKK1/2) for the JNKs, and MEK5 for ERK5. Each MAPKK, however, can be activated by more than one MAPKKK, increasing the complexity and diversity of MAPK signalling. Presumably each MAPKKK confers responsiveness to distinct stimuli. For example, activation of ERK1/2 by growth factors depends on the MAPKKK c-Raf, but other MAPKKKs may activate ERK1/2 in response to pro-inflammatory stimuli.
